# Cell wall organisation > cellulose > cellulose-hemicellulose network assembly > regulatory protein (COB)

Organism: Arabidopsis thaliana
Source: MapMan bin assignment (MapMan store resource 532)

Genes assigned to this bin (11):
- COB (COBRA-like extracellular glycosyl-phosphatidyl inositol-anchored protein family)
- COBL1 (COBRA-like protein 1 precursor)
- COBL10 (COBRA-like protein 10 precursor)
- COBL11 (COBRA-like protein 11 precursor)
- COBL2 (COBRA-like protein 2 precursor)
- COBL5 (COBRA-like protein 5 precursor)
- COBL6 (COBRA-like protein 6 precursor)
- COBL7 (COBRA-like protein-7 precursor)
- COBL8 (COBRA-like protein 8 precursor)
- IRX6 (COBRA-like extracellular glycosyl-phosphatidyl inositol-anchored protein family)
- SHV2 (COBRA-like extracellular glycosyl-phosphatidyl inositol-anchored protein family)

Identifier: 21.1.2.2
Parent bin: Cell wall organisation > cellulose > cellulose-hemicellulose network assembly
